Galactose metabolism in Bos indicus

Class: Carbohydrate metabolism. Proteins placed by automatic annotation (unreviewed entries).

Member: aldose 1-epimerase (EC 5.1.3.3). Genes: GALM (A0A6P5CIU5)
  alpha-D-glucose = beta-D-glucose [RHEA:10264]
  alpha-D-galactose = beta-D-galactose [RHEA:28675]
Member: UDP-glucose--hexose-1-phosphate uridylyltransferase (EC 2.7.7.12). Genes: GALT (A0A6P5CA48)
  alpha-D-galactose 1-phosphate + UDP-alpha-D-glucose = alpha-D-glucose 1-phosphate + UDP-alpha-D-galactose [RHEA:13989]
Member: UDP-glucose 4-epimerase (EC 5.1.3.2); UDP-N-acetylglucosamine 4-epimerase (EC 5.1.3.7). Genes: GALE (A0A6P5DFQ5)
  UDP-alpha-D-glucose = UDP-alpha-D-galactose [RHEA:22168]
  UDP-N-acetyl-alpha-D-glucosamine = UDP-N-acetyl-alpha-D-galactosamine [RHEA:20517]
